A KEGG organism pathway
Organism: Morococcus cerebrosus (Prokaryotes > Bacteria > Betaproteobacteria > Morococcus)
Projected from a reference pathway through KEGG orthologs, so not all of it need apply to this organism.

## Reaction sequence 1
1. Glycerone phosphate <=> D-Glyceraldehyde 3-phosphate. D-Glyceraldehyde 3-phosphate <=> Glycerone phosphate (R01015, EC 5.3.1.1). Catalysed by triosephosphate isomerase (TIM): tpiA (MON37_10300).
2. D-Glyceraldehyde 3-phosphate <=> 3-Phospho-D-glyceroyl phosphate. D-Glyceraldehyde 3-phosphate + Orthophosphate + NAD+ <=> 3-Phospho-D-glyceroyl phosphate + NADH + H+ (R01061, EC 1.2.1.12). Catalysed by glyceraldehyde 3-phosphate dehydrogenase (phosphorylating): gap (MON37_02825), gap (MON37_11435).
3. 3-Phospho-D-glyceroyl phosphate <=> 3-Phospho-D-glycerate. ATP + 3-Phospho-D-glycerate <=> ADP + 3-Phospho-D-glyceroyl phosphate (R01512, EC 2.7.2.3). Catalysed by phosphoglycerate kinase: MON37_12260.
4. 3-Phospho-D-glycerate <=> 2-Phospho-D-glycerate. 2-Phospho-D-glycerate <=> 3-Phospho-D-glycerate (R01518, EC 5.4.2.11). Catalysed by 2,3-bisphosphoglycerate-dependent phosphoglycerate mutase: MON37_02080.
5. 2-Phospho-D-glycerate <=> Phosphoenolpyruvate. 2-Phospho-D-glycerate <=> Phosphoenolpyruvate + H2O (R00658, EC 4.2.1.11). Catalysed by enolase 1/2/3: eno (MON37_04980).
6. Phosphoenolpyruvate => Pyruvate. ATP + Pyruvate <=> ADP + Phosphoenolpyruvate (R00200, EC 2.7.1.40). Catalysed by pyruvate kinase: pyk (MON37_00200).

## Reaction sequence 2
1. Pyruvate + Thiamin diphosphate => 2-(alpha-Hydroxyethyl)thiamine diphosphate. Pyruvate + Thiamin diphosphate <=> 2-(alpha-Hydroxyethyl)thiamine diphosphate + CO2 (R00014, EC 1.2.4.1). Catalysed by pyruvate dehydrogenase E1 component: aceE (MON37_05160).
2. 2-(alpha-Hydroxyethyl)thiamine diphosphate + Enzyme N6-(lipoyl)lysine <=> [Dihydrolipoyllysine-residue acetyltransferase] S-acetyldihydrolipoyllysine + Thiamin diphosphate (R03270, EC 1.2.4.1). Catalysed by pyruvate dehydrogenase E1 component: aceE.
3. [Dihydrolipoyllysine-residue acetyltransferase] S-acetyldihydrolipoyllysine <=> Acetyl-CoA + Enzyme N6-(dihydrolipoyl)lysine. Acetyl-CoA + Enzyme N6-(dihydrolipoyl)lysine <=> CoA + [Dihydrolipoyllysine-residue acetyltransferase] S-acetyldihydrolipoyllysine (R02569, EC 2.3.1.12). Catalysed by pyruvate dehydrogenase E2 component (dihydrolipoyllysine-residue acetyltransferase): aceF (MON37_05155).
* Alternative to steps 1-3: Pyruvate => Acetyl-CoA. Pyruvate + CoA + NAD+ <=> Acetyl-CoA + CO2 + NADH + H+ (R00209, EC 1.2.1.104). Catalysed by pyruvate dehydrogenase E1 component: aceE; dihydrolipoyl dehydrogenase: MON37_02470, lpdA (MON37_05150), lpdA (MON37_07160); pyruvate dehydrogenase E2 component (dihydrolipoyllysine-residue acetyltransferase): aceF.
4. Enzyme N6-(dihydrolipoyl)lysine <=> Enzyme N6-(lipoyl)lysine. Enzyme N6-(dihydrolipoyl)lysine + NAD+ <=> Enzyme N6-(lipoyl)lysine + NADH + H+ (R07618, EC 1.8.1.4). Catalysed by dihydrolipoyl dehydrogenase: MON37_02470, lpdA.

## Reaction sequence 3 (genes listed for only part of it)
1. alpha-D-Glucose => alpha-D-Glucose 6-phosphate. ATP + alpha-D-Glucose <=> ADP + alpha-D-Glucose 6-phosphate (R01786, EC 2.7.1.2). Catalysed by glucokinase: MON37_02270.
2. alpha-D-Glucose 6-phosphate <=> D-Fructose 6-phosphate (R13199, EC 5.3.1.9). Catalysed by glucose-6-phosphate isomerase: pgi (MON37_02255), pgi (MON37_09955).
3. D-Fructose 6-phosphate => D-Fructose 1,6-bisphosphate. Reaction R00756 or R05805. No gene is listed for this step.
4. D-Fructose 1,6-bisphosphate <=> Glycerone phosphate + D-Glyceraldehyde 3-phosphate (R01068, EC 4.1.2.13). Catalysed by fructose-bisphosphate aldolase, class II: fba (MON37_10770).
5. Glycerone phosphate <=> D-Glyceraldehyde 3-phosphate. Reaction R01015 (tpiA), as in step 1 of reaction sequence 1.
6. D-Glyceraldehyde 3-phosphate <=> 3-Phospho-D-glyceroyl phosphate. Reaction R01061 (gap), as in step 2 of reaction sequence 1.
7. 3-Phospho-D-glyceroyl phosphate <=> 3-Phospho-D-glycerate. Reaction R01512 (MON37_12260), as in step 3 of reaction sequence 1.
8. 3-Phospho-D-glycerate <=> 2-Phospho-D-glycerate. Reaction R01518 (MON37_02080), as in step 4 of reaction sequence 1.
9. 2-Phospho-D-glycerate <=> Phosphoenolpyruvate. Reaction R00658 (eno), as in step 5 of reaction sequence 1.
10. Phosphoenolpyruvate => Pyruvate. Reaction R00200 (pyk), as in step 6 of reaction sequence 1.

## Further reactions
* D-Fructose 1,6-bisphosphate => D-Fructose 6-phosphate. D-Fructose 1,6-bisphosphate + H2O <=> D-Fructose 6-phosphate + Orthophosphate (R00762, EC 3.1.3.11). Catalysed by fructose-1,6-bisphosphatase I: MON37_06215.
* alpha-D-Glucose <=> beta-D-Glucose (R01602, EC 5.1.3.3). Catalysed by aldose 1-epimerase: MON37_03765.
* beta-D-Glucose => beta-D-Glucose 6-phosphate. ATP + beta-D-Glucose <=> ADP + beta-D-Glucose 6-phosphate (R01600, EC 2.7.1.2). Catalysed by glucokinase: MON37_02270.
* alpha-D-Glucose 6-phosphate <=> beta-D-Glucose 6-phosphate (R02739, EC 5.1.3.15, 5.3.1.9). Catalysed by glucose-6-phosphate 1-epimerase: MON37_08550; glucose-6-phosphate isomerase: pgi.
* alpha-D-Glucose 6-phosphate <=> beta-D-Fructose 6-phosphate (R02740, EC 5.3.1.9). Catalysed by glucose-6-phosphate isomerase: pgi.
* Pyruvate <=> Phosphoenolpyruvate. ATP + Pyruvate + H2O <=> AMP + Phosphoenolpyruvate + Orthophosphate (R00199, EC 2.7.9.2). Catalysed by pyruvate, water dikinase: MON37_04765, ppsA (MON37_05475).
* Acetaldehyde <=> Acetate. Acetaldehyde + NAD+ + H2O <=> Acetate + NADH + H+ (R00710, EC 1.2.1.3). Catalysed by aldehyde dehydrogenase (NAD+): MON37_08600.
* (S)-Lactate <=> Pyruvate. (S)-Lactate + NAD+ <=> Pyruvate + NADH + H+ (R00703, EC 1.1.1.27). Catalysed by L-lactate dehydrogenase: MON37_03225.
* Ethanol <=> Acetaldehyde. Ethanol + NAD+ <=> Acetaldehyde + NADH + H+ (R00754, EC 1.1.1.1). Catalysed by S-(hydroxymethyl)glutathione dehydrogenase / alcohol dehydrogenase: MON37_03920; acetaldehyde dehydrogenase / alcohol dehydrogenase: adhE (MON37_00630); alcohol dehydrogenase, propanol-preferring: adhP (MON37_08595).
* D-Glucose 1-phosphate <=> alpha-D-Glucose 6-phosphate (R00959, EC 5.4.2.2). Catalysed by phosphomannomutase / phosphoglucomutase: MON37_04330.

The pathway described above: Glycolysis / Gluconeogenesis - Morococcus cerebrosus
KEGG pathway mcer00010
Class: Metabolism > Carbohydrate metabolism

Glycolysis is the process of converting glucose into pyruvate and generating small amounts of ATP (energy) and NADH (reducing power). It is a central pathway that produces important precursor metabolites: six-carbon compounds of glucose-6P and fructose-6P and three-carbon compounds of glycerone-P, glyceraldehyde-3P, glycerate-3P, phosphoenolpyruvate, and pyruvate. Acetyl-CoA, another important precursor metabolite, is produced by oxidative decarboxylation of pyruvate. When the enzyme genes of this pathway are examined in completely sequenced genomes, the reaction steps of three-carbon compounds from glycerone-P to pyruvate form a conserved core module, which is found in almost all organisms and which sometimes contains operon structures in bacterial genomes. Gluconeogenesis is a synthesis pathway of glucose from noncarbohydrate precursors. It is essentially a reversal of glycolysis with minor variations of alternative paths.

## Modules complete in this genome
* Glycolysis, core module involving three-carbon compounds (M00002)
* Pyruvate oxidation, pyruvate => acetyl-CoA (M00307)
